Organism: Phaeobacter porticola. Proteins placed by automatic annotation (unreviewed entries).

Member: UDP-glucose 4-epimerase (EC 5.1.3.2). Genes: PhaeoP97_03502 (A0A1L3I9U5)
  UDP-alpha-D-glucose = UDP-alpha-D-galactose [RHEA:22168]

Pathway: galactose metabolism (carbohydrate metabolism) in Phaeobacter porticola.
